Organism: Methylobacterium phyllostachyos. Proteins placed by automatic annotation (unreviewed entries).

Sub-pathway: isopentenyl diphosphate from 1-deoxy-D-xylulose 5-phosphate
Step 1 of 6: 1-deoxy-D-xylulose-5-phosphate reductoisomerase (EC 1.1.1.267). Genes: dxr (SAMN05216360_101253, A0A1G9RGG1)
  2-C-methyl-D-erythritol 4-phosphate + NADP(+) = 1-deoxy-D-xylulose 5-phosphate + NADPH + H(+) [RHEA:13717]
Step 3 of 6: 4-(cytidine 5'-diphospho)-2-C-methyl-D-erythritol kinase (EC 2.7.1.148). Genes: ispE (SAMN05216360_101344, A0A1G9RQX5)
  4-CDP-2-C-methyl-D-erythritol + ATP = 4-CDP-2-C-methyl-D-erythritol 2-phosphate + ADP + H(+) [RHEA:18437]
Step 4 of 6: 2-C-methyl-D-erythritol 2,4-cyclodiphosphate synthase (EC 4.6.1.12); 2-C-methyl-D-erythritol 4-phosphate cytidylyltransferase (EC 2.7.7.60). Genes: ispDF (SAMN05216360_105325, A0A1G9YJ68)
  4-CDP-2-C-methyl-D-erythritol 2-phosphate = 2-C-methyl-D-erythritol 2,4-cyclic diphosphate + CMP [RHEA:23864]
  2-C-methyl-D-erythritol 4-phosphate + CTP + H(+) = 4-CDP-2-C-methyl-D-erythritol + diphosphate [RHEA:13429]
Step 5 of 6: (E)-4-hydroxy-3-methylbut-2-enyl-diphosphate synthase (flavodoxin) (EC 1.17.7.3). Genes: ispG (SAMN05216360_115107, A0A1H0H5Z3)
  (2E)-4-hydroxy-3-methylbut-2-enyl diphosphate + oxidized [flavodoxin] + H2O + 2 H(+) = 2-C-methyl-D-erythritol 2,4-cyclic diphosphate + reduced [flavodoxin] [RHEA:43604]
Step 6 of 6: 4-hydroxy-3-methylbut-2-enyl diphosphate reductase (EC 1.17.7.4). Genes: ispH (SAMN05216360_107189, A0A1H0AFL1)
  dimethylallyl diphosphate + 2 oxidized [2Fe-2S]-[ferredoxin] + H2O = (2E)-4-hydroxy-3-methylbut-2-enyl diphosphate + 2 reduced [2Fe-2S]-[ferredoxin] + 2 H(+) [RHEA:24825]
  isopentenyl diphosphate + 2 oxidized [2Fe-2S]-[ferredoxin] + H2O = (2E)-4-hydroxy-3-methylbut-2-enyl diphosphate + 2 reduced [2Fe-2S]-[ferredoxin] + 2 H(+) [RHEA:24488]

Pathway: isopentenyl diphosphate biosynthesis via DXP pathway (isoprenoid biosynthesis) in Methylobacterium phyllostachyos.
